# A6KP63
Organism: Rattus norvegicus (translated from human by orthology)
Identifier: A6KP63

Regulation collected from pathway and interaction resources:
1. E2f4 induces transcription of A6KP63 [HTRI, HTRIdb, DoRothEA confidence D; PMID 11799066]